Isopentenyl diphosphate biosynthesis via DXP pathway in Mycetocola zhadangensis

Class: Isoprenoid biosynthesis. Proteins placed by automatic annotation (unreviewed entries).

Sub-pathway: isopentenyl diphosphate from 1-deoxy-D-xylulose 5-phosphate
Step 1 of 6: 1-deoxy-D-xylulose-5-phosphate reductoisomerase (EC 1.1.1.267). Genes: dxr (D9V28_13605, A0A3L7ITE6)
  2-C-methyl-D-erythritol 4-phosphate + NADP(+) = 1-deoxy-D-xylulose 5-phosphate + NADPH + H(+) [RHEA:13717]
Step 3 of 6: 4-(cytidine 5'-diphospho)-2-C-methyl-D-erythritol kinase (EC 2.7.1.148). Genes: ispE (D9V28_01575, A0A3L7J827)
  4-CDP-2-C-methyl-D-erythritol + ATP = 4-CDP-2-C-methyl-D-erythritol 2-phosphate + ADP + H(+) [RHEA:18437]
Step 4 of 6: 2-C-methyl-D-erythritol 2,4-cyclodiphosphate synthase (EC 4.6.1.12); 2-C-methyl-D-erythritol 4-phosphate cytidylyltransferase (EC 2.7.7.60). Genes: ispDF (D9V28_01195, A0A3L7J5C3)
  4-CDP-2-C-methyl-D-erythritol 2-phosphate = 2-C-methyl-D-erythritol 2,4-cyclic diphosphate + CMP [RHEA:23864]
  2-C-methyl-D-erythritol 4-phosphate + CTP + H(+) = 4-CDP-2-C-methyl-D-erythritol + diphosphate [RHEA:13429]
Step 5 of 6: (E)-4-hydroxy-3-methylbut-2-enyl-diphosphate synthase (flavodoxin) (EC 1.17.7.3). Genes: ispG (D9V28_13525, A0A3L7IT45)
  (2E)-4-hydroxy-3-methylbut-2-enyl diphosphate + oxidized [flavodoxin] + H2O + 2 H(+) = 2-C-methyl-D-erythritol 2,4-cyclic diphosphate + reduced [flavodoxin] [RHEA:43604]
Step 6 of 6: 4-hydroxy-3-methylbut-2-enyl diphosphate reductase (EC 1.17.7.4). Genes: ispH (D9V28_01980, A0A3L7J4P0)
  isopentenyl diphosphate + 2 oxidized [2Fe-2S]-[ferredoxin] + H2O = (2E)-4-hydroxy-3-methylbut-2-enyl diphosphate + 2 reduced [2Fe-2S]-[ferredoxin] + 2 H(+) [RHEA:24488]
  dimethylallyl diphosphate + 2 oxidized [2Fe-2S]-[ferredoxin] + H2O = (2E)-4-hydroxy-3-methylbut-2-enyl diphosphate + 2 reduced [2Fe-2S]-[ferredoxin] + 2 H(+) [RHEA:24825]
